One subsystem of Gut microbiome atlas model msp_0160, a genome-scale metabolic model of [Faecalitalea] sp. UBA637 (metagenomic species pangenome msp_0160): 11 reactions.
The model file names no subsystems; reactions are grouped by the subsystem or pathway that their identifiers have in BiGG, VMH, KEGG or MetaCyc, so a group may be only a fragment of its pathway.

reaction | equation | compartment | EC | gene rule | PMID
4-Hydroxy-2-oxoglutarate glyoxylate-lyase | 4-Hydroxy-2-oxoglutarate => Pyruvate + Glyoxalate | cytosol | 4.1.3.16, 4.1.1.3, 4.1.2.14 | - | -
Glycolate:NAD+ oxidoreductase | NADH + Glyoxalate + H+ => NAD + Glycolate | cytosol | 1.1.1.26, 1.1.1.29 | - | -
(S)-2-Hydroxy-acid:oxygen 2-oxidoreductase | O2 + Glycolate => H2O2 + Glyoxalate | cytosol | 1.1.3.15 | - | -
Formate:NAD+ oxidoreductase | NAD + Formate => NADH + CO2 | cytosol | 1.2.1.2 | - | -
glycine synthase | NAD + Glycine + Tetrahydrofolate <=> NADH + CO2 + NH3 + 5-10-Methylenetetrahydrofolate | cytosol | 2.1.2.10 | - | -
2-Phosphoglycolate phosphohydrolase | H2O + 2-Phosphoglycolate => Phosphate + H+ + Glycolate | cytosol | 3.1.3.18 | - | -
(R)-Glycerate:NAD+ oxidoreductase | NADH + H+ + Tartronate semialdehyde => NAD + Glycerate | cytosol | 1.1.1.60 | - | -
(R)-Glycerate:NADP+ oxidoreductase | NADPH + H+ + Tartronate semialdehyde => NADP + Glycerate | cytosol | 1.1.1.60 | - | -
Glycol:NAD+ oxidoreductase | NAD + 1,2-Ethanediol <=> NADH + H+ + Glycolaldehyde | cytosol | 1.1.1.77 | - | -
(R)-3-Hydroxybutanoyl-CoA:NADP+ oxidoreductase | NADPH + H+ + Acetoacetyl-CoA => NADP + (R)-3-Hydroxybutanoyl-CoA | cytosol | 1.1.1.36 | - | -
L-Glutamate:ferredoxin oxidoreductase (transaminating) | 2-Oxoglutarate + L-Glutamine + 2 H+ + 2 Reducedferredoxin => 2 L-Glutamate + 2 Oxidizedferredoxin | cytosol | 1.4.7.1 | - | -

Subsystem: Glyoxylate and dicarboxylate metabolism